Glyoxylate and dicarboxylate metabolism - Microbacterium aurum
KEGG pathway maur00630
Organism: Microbacterium aurum (Prokaryotes > Bacteria > Actinomycetota > Microbacterium)
The steps and any description are KEGG's general ones. This genome's genes are matched to them by orthology.
Class: Metabolism > Carbohydrate metabolism

Glyoxylate cycle (module M00012, complete in this genome):
1. Acetyl-CoA + Oxaloacetate <=> Citrate. Citrate + CoA <=> Acetyl-CoA + H2O + Oxaloacetate (R00351, EC 2.3.3.1). Catalysed by citrate synthase: BOH66_07405.
2. Citrate <=> cis-Aconitate. Citrate <=> cis-Aconitate + H2O (R01325, EC 4.2.1.3). Catalysed by aconitate hydratase: acnA (BOH66_09825).
3. cis-Aconitate <=> Isocitrate. Isocitrate <=> cis-Aconitate + H2O (R01900, EC 4.2.1.3). Catalysed by aconitate hydratase: acnA.
4. Isocitrate => Glyoxylate. Isocitrate <=> Succinate + Glyoxylate (R00479, EC 4.1.3.1). Catalysed by isocitrate/methylisocitrate lyase: BOH66_04450.
5. Acetyl-CoA + Glyoxylate <=> (S)-Malate. (S)-Malate + CoA <=> Acetyl-CoA + H2O + Glyoxylate (R00472, EC 2.3.3.9). Catalysed by malate synthase: BOH66_04455.
6. (S)-Malate <=> Oxaloacetate. (S)-Malate + NAD+ <=> Oxaloacetate + NADH + H+ (R00342, EC 1.1.1.37). Catalysed by malate dehydrogenase: BOH66_15415.

Further reactions:
- Acetyl-CoA => Acetoacetyl-CoA. 2 Acetyl-CoA <=> CoA + Acetoacetyl-CoA (R00238, EC 2.3.1.9). Catalysed by acetyl-CoA C-acetyltransferase: BOH66_08120, BOH66_01345, BOH66_14930.
- Propanoyl-CoA => (S)-Methylmalonyl-CoA. ATP + Propanoyl-CoA + HCO3- <=> ADP + Orthophosphate + (S)-Methylmalonyl-CoA (R01859, EC 6.4.1.3). Catalysed by acetyl-CoA/propionyl-CoA/long-chain acyl-CoA carboxylase, biotin carboxylase, biotin carboxyl carrier protein: BOH66_13025; propionyl-CoA/long-chain acyl-CoA carboxylase carboxyl transferase subunit: BOH66_12990.
- 2-Phosphoglycolate => Glycolate. 2-Phosphoglycolate + H2O <=> Glycolate + Orthophosphate (R01334, EC 3.1.3.18). Catalysed by phosphoglycolate phosphatase: BOH66_15985.
- Glycolate + Oxygen <=> Glyoxylate + Hydrogen peroxide (R00475, EC 1.1.3.15). Catalysed by glycolate dehydrogenase FAD-linked subunit: BOH66_13395.
- Glycine => L-Serine. 5,10-Methylenetetrahydrofolate + Glycine + H2O <=> Tetrahydrofolate + L-Serine (R00945, EC 2.1.2.1). Catalysed by glycine hydroxymethyltransferase: BOH66_13375.
- Glycine => Ammonia. Glycine + Tetrahydrofolate + NAD+ <=> 5,10-Methylenetetrahydrofolate + Ammonia + CO2 + NADH + H+ (R01221, EC 1.4.1.27). Catalysed by glycine cleavage system P protein (glycine dehydrogenase): BOH66_07310; dihydrolipoyl dehydrogenase: BOH66_11150, BOH66_09735; glycine cleavage system T protein (aminomethyltransferase): BOH66_07300; glycine cleavage system H protein: BOH66_07305.
- 2-Oxoglutarate + Glyoxylate => 2-Hydroxy-3-oxoadipate. 2-Hydroxy-3-oxoadipate + CO2 <=> 2-Oxoglutarate + Glyoxylate (R00474, EC 2.2.1.5). Catalysed by multifunctional 2-oxoglutarate metabolism enzyme: kgd (BOH66_12610).
- Glycolate => Glyoxylate. Glycolate + Acceptor <=> Glyoxylate + Reduced acceptor (R00476, EC 1.1.99.14). Catalysed by glycolate dehydrogenase FAD-linked subunit: BOH66_13395.
- L-Glutamate => L-Glutamine. ATP + L-Glutamate + Ammonia <=> ADP + Orthophosphate + L-Glutamine (R00253, EC 6.3.1.2). Catalysed by glutamine synthetase: BOH66_09700, BOH66_09710.
- D-Glycerate => 2-Phospho-D-glycerate. D-Glycerate + ATP <=> 2-Phospho-D-glycerate + ADP (R08572, EC 2.7.1.165). Catalysed by glycerate 2-kinase: BOH66_02360.
- Acetate => Acetyl-CoA. ATP + Acetate + CoA <=> AMP + Diphosphate + Acetyl-CoA (R00235, EC 6.2.1.1). Catalysed by acetyl-CoA synthetase: BOH66_05240.
- N-Formylderivatives => Formate. 10-Formyltetrahydrofolate + H2O <=> Formate + Tetrahydrofolate (R00944, EC 3.5.1.10). Catalysed by formyltetrahydrofolate deformylase: BOH66_01620.

Modules complete in this genome:
- Glyoxylate cycle (M00012)
- Glycine cleavage system (M00621)
